IMP biosynthesis via salvage pathway in Cryptosporidium muris RN66

Class: Purine metabolism. Proteins placed by automatic annotation (unreviewed entries).

Other members. Genes: CMU_031490 (B6AIG7)
